N(7)-methylguanine-tRNA biosynthesis in Fructobacillus ficulneus

Class: tRNA modification. Proteins placed by automatic annotation (unreviewed entries).

Member: tRNA (guanine(46)-N(7))-methyltransferase (EC 2.1.1.33). Genes: trmB (FFIC_285210, A0A0K8MIX0)
  guanosine(46) in tRNA + S-adenosyl-L-methionine = N(7)-methylguanosine(46) in tRNA + S-adenosyl-L-homocysteine [RHEA:42708]
